IMP biosynthesis via de novo pathway in Flavobacterium magnum

Class: Purine metabolism. Proteins placed by automatic annotation (unreviewed entries).

Sub-pathway: IMP from 5-formamido-1-(5-phospho-D-ribosyl)imidazole-4-carboxamide
Step 1 of 1: IMP cyclohydrolase (EC 3.5.4.10); phosphoribosylaminoimidazolecarboxamide formyltransferase (EC 2.1.2.3). Genes: purH (HYN48_05665, A0A2S0RET6)
  IMP + H2O = 5-formamido-1-(5-phospho-D-ribosyl)imidazole-4-carboxamide [RHEA:18445]
  (6R)-10-formyltetrahydrofolate + 5-amino-1-(5-phospho-beta-D-ribosyl)imidazole-4-carboxamide = 5-formamido-1-(5-phospho-D-ribosyl)imidazole-4-carboxamide + (6S)-5,6,7,8-tetrahydrofolate [RHEA:22192]

Sub-pathway: N(1)-(5-phospho-D-ribosyl)glycinamide from 5-phospho-alpha-D-ribose 1-diphosphate
Step 2 of 2: phosphoribosylamine--glycine ligase (EC 6.3.4.13). Genes: purD (HYN48_03600, A0A2S0RC90)
  5-phospho-beta-D-ribosylamine + glycine + ATP = N(1)-(5-phospho-beta-D-ribosyl)glycinamide + ADP + phosphate + H(+) [RHEA:17453]

Sub-pathway: N(2)-formyl-N(1)-(5-phospho-D-ribosyl)glycinamide from N(1)-(5-phospho-D-ribosyl)glycinamide (10-formyl THF route)
Step 1 of 1: phosphoribosylglycinamide formyltransferase 1 (EC 2.1.2.2). Genes: purN (HYN48_03140, A0A2S0RI46)
  N(1)-(5-phospho-beta-D-ribosyl)glycinamide + (6R)-10-formyltetrahydrofolate = N(2)-formyl-N(1)-(5-phospho-beta-D-ribosyl)glycinamide + (6S)-5,6,7,8-tetrahydrofolate + H(+) [RHEA:15053]

Sub-pathway: N(2)-formyl-N(1)-(5-phospho-D-ribosyl)glycinamide from N(1)-(5-phospho-D-ribosyl)glycinamide (formate route)
Step 1 of 1: phosphoribosylglycinamide formyltransferase 2 (EC 6.3.1.21). Genes: purT (HYN48_01610, A0A2S0RBF1)
  N(1)-(5-phospho-beta-D-ribosyl)glycinamide + formate + ATP = N(2)-formyl-N(1)-(5-phospho-beta-D-ribosyl)glycinamide + ADP + phosphate + H(+) [RHEA:24829]

Sub-pathway: 5-amino-1-(5-phospho-D-ribosyl)imidazole from N(2)-formyl-N(1)-(5-phospho-D-ribosyl)glycinamide
Step 1 of 2: phosphoribosylformylglycinamidine synthase (EC 6.3.5.3). Genes: purL (HYN48_10260, A0A2S0RH37)
  N(2)-formyl-N(1)-(5-phospho-beta-D-ribosyl)glycinamide + L-glutamine + ATP + H2O = 2-formamido-N(1)-(5-O-phospho-beta-D-ribosyl)acetamidine + L-glutamate + ADP + phosphate + H(+) [RHEA:17129]

Sub-pathway: 5-amino-1-(5-phospho-D-ribosyl)imidazole-4-carboxylate from 5-amino-1-(5-phospho-D-ribosyl)imidazole (N5-CAIR route)
Step 1 of 2: 5-(carboxyamino)imidazole ribonucleotide synthase (EC 6.3.4.18). Genes: purK (HYN48_06315, A0A2S0RDM5)
  5-amino-1-(5-phospho-beta-D-ribosyl)imidazole + hydrogencarbonate + ATP = 5-carboxyamino-1-(5-phospho-D-ribosyl)imidazole + ADP + phosphate + 2 H(+) [RHEA:19317]
Step 2 of 2: 5-(carboxyamino)imidazole ribonucleotide mutase (EC 5.4.99.18). Genes: purE (HYN48_06310, A0A2S0RDL6)
  5-carboxyamino-1-(5-phospho-D-ribosyl)imidazole + H(+) = 5-amino-1-(5-phospho-D-ribosyl)imidazole-4-carboxylate [RHEA:13193]

Sub-pathway: 5-amino-1-(5-phospho-D-ribosyl)imidazole-4-carboxamide from 5-amino-1-(5-phospho-D-ribosyl)imidazole-4-carboxylate
Step 1 of 2: phosphoribosylaminoimidazolesuccinocarboxamide synthase (EC 6.3.2.6). Genes: purC (HYN48_09445, A0A2S0RG70)
  5-amino-1-(5-phospho-D-ribosyl)imidazole-4-carboxylate + L-aspartate + ATP = (2S)-2-[5-amino-1-(5-phospho-beta-D-ribosyl)imidazole-4-carboxamido]succinate + ADP + phosphate + 2 H(+) [RHEA:22628]
Step 2 of 2: adenylosuccinate lyase (EC 4.3.2.2). Genes: HYN48_09300 (A0A2S0RJT0)
  (2S)-2-[5-amino-1-(5-phospho-beta-D-ribosyl)imidazole-4-carboxamido]succinate = 5-amino-1-(5-phospho-beta-D-ribosyl)imidazole-4-carboxamide + fumarate [RHEA:23920]
  N(6)-(1,2-dicarboxyethyl)-AMP = fumarate + AMP [RHEA:16853]
